Coenzyme metabolism > iron-sulfur cluster assembly machinery > cytosolic CIA system > assembly phase > electron donor complex > component TAH18
Quercus lobata, MapMan bin assignment (PLAZA 5.0)

Identifier: 7.11.3.1.1.2
Parent bin: Coenzyme metabolism > iron-sulfur cluster assembly machinery > cytosolic CIA system > assembly phase > electron donor complex

Genes assigned to this bin (1):
- QL02p051854
